Tricarboxylic acid cycle in Leucobacter aridicollis

Class: Carbohydrate metabolism. Proteins placed by automatic annotation (unreviewed entries).

Sub-pathway: succinyl-CoA from 2-oxoglutarate (dehydrogenase route)
Step 1 of 1: dihydrolipoyllysine-residue succinyltransferase (EC 2.3.1.61); oxoglutarate dehydrogenase (succinyl-transferring) (EC 1.2.4.2). Genes: BJ960_001060 (A0A852R126)
  N(6)-[(R)-dihydrolipoyl]-L-lysyl-[protein] + succinyl-CoA = N(6)-[(R)-S(8)-succinyldihydrolipoyl]-L-lysyl-[protein] + CoA [RHEA:15213]
  N(6)-[(R)-lipoyl]-L-lysyl-[protein] + 2-oxoglutarate + H(+) = N(6)-[(R)-S(8)-succinyldihydrolipoyl]-L-lysyl-[protein] + CO2 [RHEA:12188]

Sub-pathway: succinate from succinyl-CoA (ligase route)
Step 1 of 1: succinate--CoA ligase (ADP-forming) (EC 6.2.1.5); succinate--CoA ligase (GDP-forming) (EC 6.2.1.4). Genes: sucC (BJ960_001038, A0A852R3V0), sucD (BJ960_001039, A0A852RA90)
  succinate + ATP + CoA = succinyl-CoA + ADP + phosphate [RHEA:17661]
  GTP + succinate + CoA = succinyl-CoA + GDP + phosphate [RHEA:22120]

Sub-pathway: fumarate from succinate (eukaryal route)
Step 1 of 1: succinate dehydrogenase (EC 1.3.5.1). Genes: BJ960_002780 (A0A852R5A6)
  a quinone + succinate = fumarate + a quinol [RHEA:40523]

Sub-pathway: (S)-malate from fumarate
Step 1 of 1: fumarate hydratase (EC 4.2.1.2). Genes: fumC (BJ960_000780, A0A852R0C0)
  (S)-malate = fumarate + H2O [RHEA:12460]

Sub-pathway: oxaloacetate from (S)-malate (quinone route)
Step 1 of 1: malate dehydrogenase (quinone) (EC 1.1.5.4). Genes: mqo (BJ960_000422, A0A852R577)
  (S)-malate + a quinone = a quinol + oxaloacetate [RHEA:46012]

Sub-pathway: isocitrate from oxaloacetate
Step 1 of 2: citrate synthase (unknown stereospecificity) (EC 2.3.3.16); citrate (Si)-synthase (EC 2.3.3.1). Genes: BJ960_002056 (A0A852QXZ1), BJ960_003147 (A0A852RJP4)
  oxaloacetate + acetyl-CoA + H2O = citrate + CoA + H(+) [RHEA:16845]
Step 2 of 2: aconitate hydratase (EC 4.2.1.3). Genes: BJ960_001601 (A0A852R7B0)
  citrate = D-threo-isocitrate [RHEA:10336]
